Folate biosynthesis in Rhodobacter capsulatus SB 1003

Genome GCF_000021865.1 (Alphaproteobacteria); 6 of 9 orthologous groups present.

- FolE2, GTP cyclohydrolase II (COG1469; EC 3.5.4.16): RCAP_RS07395 (WP_013067217.1, 363 aa)
  GTP + H2O = 7,8-dihydroneopterin 3'-triphosphate + formate + H(+)
- PhoA, Alkaline phosphatase (COG1785; EC 3.1.3.1): RCAP_RS00685 (WP_013065883.1, 497 aa)
  a phosphate monoester + H2O = an alcohol + phosphate
- FolB, Dihydroneopterin aldolase (COG1539; EC 4.1.2.25): RCAP_RS06045 (WP_013066946.1, 303 aa), RCAP_RS11955 (WP_013068128.1, 111 aa)
  7,8-dihydroneopterin = 6-hydroxymethyl-7,8-dihydropterin + glycolaldehyde
- FolK, 7,8-dihydro-6-hydroxymethylpterin-pyrophosphokinase (COG0801; EC 2.7.6.3): RCAP_RS16400 (WP_037092093.1, 197 aa)
  6-hydroxymethyl-7,8-dihydropterin + ATP = (7,8-dihydropterin-6-yl)methyl diphosphate + AMP + H(+)
- FolP, Dihydropteroate synthase (COG0294; EC 2.5.1.15): RCAP_RS06050 (WP_013066947.1, 338 aa)
  (7,8-dihydropterin-6-yl)methyl diphosphate + 4-aminobenzoate = 7,8-dihydropteroate + diphosphate
- FolC, Folylpolyglutamate synthase/Dihydrofolate synthase (COG0285; EC 6.3.2.12;EC 6.3.2.17): RCAP_RS01215 (WP_013065982.1, 424 aa)
  7,8-dihydropteroate + L-glutamate + ATP = 7,8-dihydrofolate + ADP + phosphate + H(+); (6S)-5,6,7,8-tetrahydrofolyl-(gamma-L-Glu)(n) + L-glutamate + ATP = (6S)-5,6,7,8-tetrahydrofolyl-(gamma-L-Glu)(n+1) + ADP + phosphate + H(+)
Not found in this genome: FolE (COG0302), NIF3 (COG0327), FolA (COG0262)
